L-lysine biosynthesis via DAP pathway in Candidatus Tachikawaea gelatinosa

Class: Amino-acid biosynthesis. Proteins placed by automatic annotation (unreviewed entries).

Sub-pathway: (S)-tetrahydrodipicolinate from L-aspartate
Step 1 of 4: aspartate kinase (EC 2.7.2.4). Genes: lysC (TGUWTKB_6200, A0A090AMM1)
  L-aspartate + ATP = 4-phospho-L-aspartate + ADP [RHEA:23776]
Step 1 of 4: aspartate kinase (EC 2.7.2.4); homoserine dehydrogenase (EC 1.1.1.3). Genes: thrA (TGUWTKB_5640, A0A090ASD9)
  L-aspartate + ATP = 4-phospho-L-aspartate + ADP [RHEA:23776]
  L-homoserine + NADP(+) = L-aspartate 4-semialdehyde + NADPH + H(+) [RHEA:15761]
  L-homoserine + NAD(+) = L-aspartate 4-semialdehyde + NADH + H(+) [RHEA:15757]
Step 2 of 4: aspartate-semialdehyde dehydrogenase (EC 1.2.1.11). Genes: asd (TGUWTKB_2380, A0A090AQ61)
  L-aspartate 4-semialdehyde + phosphate + NADP(+) = 4-phospho-L-aspartate + NADPH + H(+) [RHEA:24284]
Step 3 of 4: 4-hydroxy-tetrahydrodipicolinate synthase (EC 4.3.3.7). Genes: dapA (TGUWTKB_5960, A0A090ASH4)
  L-aspartate 4-semialdehyde + pyruvate = (2S,4S)-4-hydroxy-2,3,4,5-tetrahydrodipicolinate + H2O + H(+) [RHEA:34171]
Step 4 of 4: 4-hydroxy-tetrahydrodipicolinate reductase (EC 1.17.1.8). Genes: dapB (TGUWTKB_5730, A0A090AMI2)
  (S)-2,3,4,5-tetrahydrodipicolinate + NADP(+) + H2O = (2S,4S)-4-hydroxy-2,3,4,5-tetrahydrodipicolinate + NADPH + H(+) [RHEA:35331]
  (S)-2,3,4,5-tetrahydrodipicolinate + NAD(+) + H2O = (2S,4S)-4-hydroxy-2,3,4,5-tetrahydrodipicolinate + NADH + H(+) [RHEA:35323]

Sub-pathway: LL-2,6-diaminopimelate from (S)-tetrahydrodipicolinate (succinylase route)
Step 1 of 3: 2,3,4,5-tetrahydropyridine-2,6-dicarboxylate N-succinyltransferase (EC 2.3.1.117). Genes: dapD (TGUWTKB_1370, A0A090BWD0)
  (S)-2,3,4,5-tetrahydrodipicolinate + succinyl-CoA + H2O = (S)-2-succinylamino-6-oxoheptanedioate + CoA [RHEA:17325]
Step 2 of 3: succinyldiaminopimelate transaminase (EC 2.6.1.17); acetylornithine transaminase (EC 2.6.1.11). Genes: argD (TGUWTKB_2560, A0A090ARR2)
  N-succinyl-(2S,6S)-2,6-diaminopimelate + 2-oxoglutarate = (S)-2-succinylamino-6-oxoheptanedioate + L-glutamate [RHEA:11960]
  N(2)-acetyl-L-ornithine + 2-oxoglutarate = N-acetyl-L-glutamate 5-semialdehyde + L-glutamate [RHEA:18049]
Step 3 of 3: succinyl-diaminopimelate desuccinylase (EC 3.5.1.18). Genes: dapE (TGUWTKB_5940, A0A090AK62)
  N-succinyl-(2S,6S)-2,6-diaminopimelate + H2O = (2S,6S)-2,6-diaminopimelate + succinate [RHEA:22608]

Sub-pathway: DL-2,6-diaminopimelate from LL-2,6-diaminopimelate
Step 1 of 1: diaminopimelate epimerase (EC 5.1.1.7). Genes: dapF (TGUWTKB_1250, A0A090AIX8)
  (2S,6S)-2,6-diaminopimelate = meso-2,6-diaminopimelate [RHEA:15393]

Sub-pathway: L-lysine from DL-2,6-diaminopimelate
Step 1 of 1: diaminopimelate decarboxylase (EC 4.1.1.20). Genes: lysA (TGUWTKB_4960, A0A090AQU7)
  meso-2,6-diaminopimelate + H(+) = L-lysine + CO2 [RHEA:15101]
